# Pinene, camphor and geraniol degradation - Spongiibacter nanhainus
KEGG pathway snan00907
Organism: Spongiibacter nanhainus (Prokaryotes > Bacteria > other Gammaproteobacteria > Spongiibacter)
Projected from a reference pathway through KEGG orthologs, so not all of it need apply to this organism.
Only part of this genome's gene assignments is listed here.
Class: Metabolism > Metabolism of terpenoids and polyketides

Reactions:
  Geranoyl-CoA => 3-(4-Methylpent-3-en-1-yl)pent-2-enedioyl-CoA. ATP + Geranoyl-CoA + HCO3- <=> ADP + Orthophosphate + 3-(4-Methylpent-3-en-1-yl)pent-2-enedioyl-CoA (R03494, EC 6.4.1.5). Catalysed by geranyl-CoA carboxylase alpha subunit: I6N98_02120; geranyl-CoA carboxylase beta subunit: I6N98_02110.
  7-Methyl-3-oxo-6-octenoyl-CoA => 5-Methylhex-4-enoyl-CoA. 7-Methyl-3-oxo-6-octenoyl-CoA + CoA <=> 5-Methylhex-4-enoyl-CoA + Acetyl-CoA (R08091, EC 2.3.1.16). Catalysed by acetyl-CoA acyltransferase: fadA (I6N98_08665), I6N98_13815.
  (2E)-5-Methylhexa-2,4-dienoyl-CoA => 3-Hydroxy-5-methylhex-4-enoyl-CoA. (2E)-5-Methylhexa-2,4-dienoyl-CoA + H2O <=> 3-Hydroxy-5-methylhex-4-enoyl-CoA (R08093, EC 4.2.1.17). Catalysed by 3-hydroxyacyl-CoA dehydrogenase / enoyl-CoA hydratase / 3-hydroxybutyryl-CoA epimerase: I6N98_11120, I6N98_13305, I6N98_16420; 3-hydroxyacyl-CoA dehydrogenase / enoyl-CoA hydratase / 3-hydroxybutyryl-CoA epimerase / enoyl-CoA isomerase: fadB (I6N98_08660).
  3-Hydroxy-5-methylhex-4-enoyl-CoA => 5-Methyl-3-oxo-4-hexenoyl-CoA. 3-Hydroxy-5-methylhex-4-enoyl-CoA + NAD+ <=> 5-Methyl-3-oxo-4-hexenoyl-CoA + NADH + H+ (R08094, EC 1.1.1.35). Catalysed by 3-hydroxyacyl-CoA dehydrogenase / enoyl-CoA hydratase / 3-hydroxybutyryl-CoA epimerase: I6N98_11120, I6N98_13305, I6N98_16420; 3-hydroxyacyl-CoA dehydrogenase / enoyl-CoA hydratase / 3-hydroxybutyryl-CoA epimerase / enoyl-CoA isomerase: fadB.
  5-Methyl-3-oxo-4-hexenoyl-CoA => 3-Methylcrotonyl-CoA. 5-Methyl-3-oxo-4-hexenoyl-CoA + CoA <=> 3-Methylcrotonyl-CoA + Acetyl-CoA (R08095, EC 2.3.1.16). Catalysed by acetyl-CoA acyltransferase: fadA, I6N98_13815.
  cis-2-Methyl-5-isopropylhexa-2,5-dienoyl-CoA => 3-Hydroxy-2,6-dimethyl-5-methylene-heptanoyl-CoA. cis-2-Methyl-5-isopropylhexa-2,5-dienoyl-CoA + H2O <=> 3-Hydroxy-2,6-dimethyl-5-methylene-heptanoyl-CoA (R06411, EC 4.2.1.17). Catalysed by 3-hydroxyacyl-CoA dehydrogenase / enoyl-CoA hydratase / 3-hydroxybutyryl-CoA epimerase: I6N98_11120, I6N98_13305, I6N98_16420; 3-hydroxyacyl-CoA dehydrogenase / enoyl-CoA hydratase / 3-hydroxybutyryl-CoA epimerase / enoyl-CoA isomerase: fadB.
  trans-2-Methyl-5-isopropylhexa-2,5-dienoyl-CoA => 3-Hydroxy-2,6-dimethyl-5-methylene-heptanoyl-CoA. trans-2-Methyl-5-isopropylhexa-2,5-dienoyl-CoA + H2O <=> 3-Hydroxy-2,6-dimethyl-5-methylene-heptanoyl-CoA (R06412, EC 4.2.1.17). Catalysed by 3-hydroxyacyl-CoA dehydrogenase / enoyl-CoA hydratase / 3-hydroxybutyryl-CoA epimerase: I6N98_11120, I6N98_13305, I6N98_16420; 3-hydroxyacyl-CoA dehydrogenase / enoyl-CoA hydratase / 3-hydroxybutyryl-CoA epimerase / enoyl-CoA isomerase: fadB.
